L-phenylalanine degradation in Blastococcus colisei

Class: Amino-acid degradation. Proteins placed by automatic annotation (unreviewed entries).

Other members. Genes: FHU33_2291 (A0A543PFP2)
